Tryptophan metabolism - Propioniciclava soli
KEGG pathway psoi00380
Organism: Propioniciclava soli (Prokaryotes > Bacteria > Actinomycetota > Propioniciclava)
The steps and any description are KEGG's general ones. This genome's genes are matched to them by orthology.
Only part of this genome's gene assignments is listed here.
Class: Metabolism > Amino acid metabolism

Reactions:
- 3-Hydroxyanthranilate => Cinnavalininate. 2 3-Hydroxyanthranilate + 4 Oxygen <=> Cinnavalininate + 2 Superoxide + 2 Hydrogen peroxide + 2 H+ (R02670, EC 1.11.1.6). Catalysed by catalase: PCC79_09100.
- (Indol-3-yl)acetamide => Indole-3-acetate. (Indol-3-yl)acetamide + H2O <=> Indole-3-acetate + Ammonia (R03096, EC 3.5.1.4). Catalysed by amidase: PCC79_04285, PCC79_05975.
- 2-Oxoadipate => Glutaryl-CoA. 2-Oxoadipate + CoA + NAD+ <=> Glutaryl-CoA + CO2 + NADH + H+ (R01933, EC 1.2.1.-). Catalysed by dihydrolipoyl dehydrogenase: lpdA (PCC79_01085), lpdA (PCC79_08355).
